# Cellular respiration > oxidative phosphorylation > NADH dehydrogenase complex > module N (electron input)

Organism: Carica papaya
Source: MapMan bin assignment (PLAZA 5.0)

Cellular respiration > oxidative phosphorylation > NADH dehydrogenase complex > module N (electron input) > component NQO1 (1):
- Cpa.g.sc257.6

Cellular respiration > oxidative phosphorylation > NADH dehydrogenase complex > module N (electron input) > component NQO2 (1):
Cpa.g.sc52.96

Cellular respiration > oxidative phosphorylation > NADH dehydrogenase complex > module N (electron input) > component NQO3 (1):
Cpa.g.sc116.77

Identifier: 2.4.1.1
Parent bin: Cellular respiration > oxidative phosphorylation > NADH dehydrogenase complex
Child terms with annotated genes: Cellular respiration > oxidative phosphorylation > NADH dehydrogenase complex > module N (electron input) > component NQO1 (1); Cellular respiration > oxidative phosphorylation > NADH dehydrogenase complex > module N (electron input) > component NQO2 (1); Cellular respiration > oxidative phosphorylation > NADH dehydrogenase complex > module N (electron input) > component NQO3 (1)
